Pathway: Nucleocytoplasmic transport - Cucurbita maxima (winter squash)
KEGG pathway cmax03013
Organism: Cucurbita maxima (winter squash) (Eukaryotes > Plants > Eudicots > Cucumber family)
Genes are placed on KEGG's reference pathway by orthology. The organism may not use every step.
Class: Genetic Information Processing > Translation

The exchange of molecules between the nucleus and cytoplasm is mediated through nuclear pore complexes (NPCs) embedded in the nuclear envelope. The NPC is composed of highly conserved, distinct structural modules: the inner pore ring, the cytoplasmic and nuclear rings as well as the cytoplasmic filaments and the nuclear basket. Nuclear transport receptors (e.g. importins and exportins) mediate translocation of cargos through the NPC. Cargo proteins harbouring a nuclear export signal (NES) bind to exportins and Ran-GTP to form an export complex in the nucleoplasm. Nuclear export of bulk mRNA is provided by the non-karyopherin transport proteins TAP-p15 in a Ran-GTP-independent manner. Several EJC factors are known to function in mRNA export.

Genes
111482293: aladin [K14320]
111498602: zinc finger CCCH domain-containing protein 16 isoform X1 [K14321]
111492491: protein GLE1 isoform X1 [K18723]
111481623: DEAD-box ATP-dependent RNA helicase 38 [K18655; EC 5.6.2.7]
111479843: protein RAE1-like [K14298]
111490694: nuclear pore complex protein NUP96 [K14297]
111484192: nuclear pore complex protein NUP98A-like isoform X1 [K14297]
111491040: nuclear pore complex protein NUP98A-like isoform X1 [K14297]
111466378: nuclear pore complex protein NUP214 isoform X1 [K14317]
111490688: nuclear pore complex protein NUP88-like [K14318]
111484753: nuclear pore complex protein NUP88-like isoform X1 [K14318]
111479566: RAN GTPase-activating protein 2-like [K14319]
111472281: RAN GTPase-activating protein 2-like isoform X1 [K14319]
111474170: RAN GTPase-activating protein 2-like [K14319]
111497640: RAN GTPase-activating protein 1-like [K14319]
111499530: SUMO-conjugating enzyme SCE1-like [K10577]
111484310: SUMO-conjugating enzyme SCE1 [K10577]
111468896: nuclear pore complex protein NUP160 [K14303]
111496152: nuclear pore complex protein NUP85 [K14304]
111494631: protein transport protein SEC13 homolog B-like [K14004]
111479584: protein transport protein SEC13 homolog B [K14004]
111482335: protein transport protein SEC13 homolog B-like [K14004]
111470029: protein transport protein SEC13 homolog B-like [K14004]
111488527: nuclear pore complex protein NUP107 [K14301]
111468097: nuclear pore complex protein NUP133 isoform X1 [K14300]
111480853: protein SEH1 [K14299]
111468634: nuclear pore complex protein NUP43 [K14305]
111499220: nuclear pore complex protein NUP62 [K14306]
111497125: nuclear pore complex protein NUP58-like [K14307]
111478852: nuclear pore complex protein NUP58-like [K14307]
111492801: nuclear pore complex protein NUP54-like [K14308]
111466521: nuclear pore complex protein NUP54 [K14308]
111465407: nuclear pore complex protein NUP205 isoform X1 [K14310]
111469682: uncharacterized protein LOC111469682 [K14311]
111489431: nuclear pore complex protein NUP155 [K14312]
111482242: nuclear pore complex protein NUP93A-like [K14309]
111488673: nuclear pore complex protein NUP35 [K14313]
111477752: uncharacterized protein LOC111477752 [K14315]
111496723: uncharacterized protein LOC111496723 isoform X1 [K14315]
111481382: nuclear pore complex protein GP210 isoform X1 [K14314]
111486966: transmembrane protein 33 homolog [K20724]
111489287: transmembrane protein 33 homolog [K20724]
111493303: transmembrane protein 33 homolog [K20724]
111468397: nuclear-pore anchor isoform X1 [K09291]
111469117: uncharacterized protein LOC111469117 isoform X1 [K14295]
111499034: importin subunit alpha-1-like [K15042]
111465499: importin subunit alpha-4 [K15042]
111498727: importin subunit alpha-9 [K15042]
111465500: importin subunit alpha-like [K15042]
111493721: importin subunit alpha-4-like [K15042]
111494462: importin subunit alpha-1-like [K15042]
111493550: importin subunit alpha-2-like [K15042]
111471472: importin subunit beta-1-like [K14293]
111471510: importin subunit beta-1-like [K14293]
111491288: importin subunit beta-1-like [K14293]
111491289: importin subunit beta-1 [K14293]
111483737: transportin-1-like [K18752]
111469753: transportin-1-like [K18752]
111470834: transportin MOS14-like [K15436]
111485610: transportin MOS14-like [K15436]
111482450: transportin-3 isoform X1 [K15436]
111483060: importin-4-like [K20221]
111478674: importin-4-like [K20221]
111465910: importin-5-like [K20222]
111490944: importin-5-like [K20222]
111478165: importin-5-like [K20222]
111488531: importin beta-like SAD2 isoform X1 [K20223]
111498088: importin beta-like SAD2 [K20223]
111493530: importin-9 [K20224]
111492792: importin-11 [K25201]
111495530: snurportin-1 [K13151]
111482592: protein EXPORTIN 1A-like [K14290]
111466054: protein EXPORTIN 1A [K14290]
111474054: exportin-2-like [K18423]
111474055: exportin-2-like [K18423]
111480115: exportin-2 [K18423]
111488536: exportin-T-like [K14288]
111494490: exportin-T-like [K14288]
111466059: exportin-4 isoform X1 [K25203]
111465416: protein HASTY 1 [K14289]
111496038: exportin-7-like isoform X1 [K18460]
111492092: exportin-7-like isoform X1 [K18460]
111485271: GTP-binding nuclear protein Ran-3 [K07936]
111491953: GTP-binding nuclear protein Ran-3-like [K07936]
111485272: GTP-binding nuclear protein Ran-3 [K07936]
111485273: GTP-binding nuclear protein Ran-3-like [K07936]
111496316: GTP-binding nuclear protein Ran-3-like [K07936]
111489459: elongation factor 1-alpha-like [K03231]
111489460: elongation factor 1-alpha [K03231]
111494209: elongation factor 1-alpha-like [K03231]
111499566: elongation factor 1-alpha-like [K03231]
111483715: elongation factor 1-alpha-like [K03231]
111498920: elongation factor 1-alpha-like [K03231]
111498940: uncharacterized protein LOC111498940 [K14291]
111497696: nuclear cap-binding protein subunit 1-like [K12882]
111485390: nuclear cap-binding protein subunit 1-like [K12882]
111469857: nuclear cap-binding protein subunit 2-like [K12883]
111484127: nuclear cap-binding protein subunit 2-like isoform X1 [K12883]
111478443: 60S ribosomal export protein NMD3-like [K07562]
111465396: 60S ribosomal export protein NMD3-like [K07562]
111467599: RNA-binding protein Y14-like [K12876]
111485519: RNA-binding protein Y14A-like [K12876]
111474377: protein mago nashi homolog [K12877]
111472883: protein mago nashi homolog [K12877]
111467671: protein mago nashi homolog [K12877]
111482085: eukaryotic initiation factor 4A-3 [K13025; EC 5.6.2.7]
111493076: eukaryotic initiation factor 4A-3-like [K13025; EC 5.6.2.7]
111483034: histone acetyltransferase KAT6A-like isoform X1 [K12875]
111479026: apoptotic chromatin condensation inducer in the nucleus-like [K12875]
111472759: histone deacetylase complex subunit SAP18-like [K14324]
111498523: histone deacetylase complex subunit SAP18-like [K14324]
111480352: serine/arginine-rich splicing factor SR45-like isoform X1 [K14325]
111477064: serine/arginine-rich splicing factor SR45-like [K14325]
111482972: pinin [K13114]
111492670: THO complex subunit 4A-like isoform X1 [K12881]
111481464: THO complex subunit 4D-like [K12881]
111499593: THO complex subunit 4A-like [K12881]
111469372: THO complex subunit 4A-like [K12881]
111500224: regulator of nonsense transcripts 1 homolog [K14326; EC 5.6.2.5, 5.6.2.3]
111498325: regulator of nonsense transcripts 1 homolog isoform X1 [K14326; EC 5.6.2.5, 5.6.2.3]
111487171: regulator of nonsense transcripts UPF2-like [K14327]
111489130: regulator of nonsense transcripts UPF2-like [K14327]
111472590: regulator of nonsense transcripts UPF3-like [K14328]
111471962: regulator of nonsense transcripts UPF3-like isoform X1 [K14328]
111496219: DEAD-box ATP-dependent RNA helicase 56 [K12812; EC 5.6.2.7]
111491880: DEAD-box ATP-dependent RNA helicase 56-like [K12812; EC 5.6.2.7]
111469467: serine/arginine repetitive matrix protein 1-like isoform X1 [K13171]
111492735: serine/arginine repetitive matrix protein 1 [K13171]
111470610: partner of Y14 and mago-like [K14294]
111469007: partner of Y14 and mago-like [K14294]
111466514: THO complex subunit 1 [K12878]
111489825: THO complex subunit 2-like isoform X1 [K12879]
111487845: THO complex subunit 2-like isoform X1 [K12879]
111481103: THO complex subunit 5B [K13174]
111467097: THO complex subunit 6 [K13175]
111499991: THO complex subunit 7A-like [K13176]
111484290: THO complex subunit 7A-like [K13176]
111498453: THO complex subunit 3 [K12880]
111465125: THO complex subunit 3-like isoform X1 [K12880]
